# Ctnnbl1
Organism: Mus musculus (translated from human by orthology)
Identifier: Q9CWL8
Protein name: Beta-catenin-like protein 1

Regulation collected from pathway and interaction resources:
1. Signalling regulators without a cited paper, each activates Ctnnbl1: Rac2 [Cui2007, Wang]
2. Binding partners, no direction known: Cdc5l [HINT, IntAct, Lit-BM-17; PMID 20176811, 24269683, 24598747, 35271311, 21385873]; Ctnnbl1 [HINT, Lit-BM-17; PMID 24598747]; Cwc15 [HINT, IntAct, Lit-BM-17; PMID 20176811, 33961781, 35271311, 22365833, 26186194]; Pir [Cui2007, Wang]; Spp1 [HPRD, SPIKE; PMID 16189514, 16713569]; Wasf1 [Cui2007, Wang]; Wasf2 [Cui2007, Wang]; Wasf3 [Cui2007, Wang]